Organism: Neisseria flavescens NRL30031/H210. Proteins placed by automatic annotation (unreviewed entries).

Sub-pathway: 2-amino-4-hydroxy-6-hydroxymethyl-7,8-dihydropteridine diphosphate from 7,8-dihydroneopterin triphosphate
Step 3 of 4: dihydroneopterin aldolase (EC 4.1.2.25); 7,8-dihydroneopterin epimerase (EC 5.1.99.8). Genes: folB (NEIFLAOT_00618, C0EL13)
  7,8-dihydroneopterin = 6-hydroxymethyl-7,8-dihydropterin + glycolaldehyde [RHEA:10540]
  7,8-dihydroneopterin = 7,8-dihydromonapterin [RHEA:45328]

Sub-pathway: 7,8-dihydrofolate from 2-amino-4-hydroxy-6-hydroxymethyl-7,8-dihydropteridine diphosphate and 4-aminobenzoate
Step 1 of 2: dihydropteroate synthase (EC 2.5.1.15). Genes: folP (NEIFLAOT_01023, C0EM57)
  (7,8-dihydropterin-6-yl)methyl diphosphate + 4-aminobenzoate = 7,8-dihydropteroate + diphosphate [RHEA:19949]
Step 2 of 2: tetrahydrofolate synthase (EC 6.3.2.17); dihydrofolate synthase (EC 6.3.2.12). Genes: folC (NEIFLAOT_00624, C0EL19)
  (6S)-5,6,7,8-tetrahydrofolyl-(gamma-L-Glu)(n) + L-glutamate + ATP = (6S)-5,6,7,8-tetrahydrofolyl-(gamma-L-Glu)(n+1) + ADP + phosphate + H(+) [RHEA:10580]
  7,8-dihydropteroate + L-glutamate + ATP = 7,8-dihydrofolate + ADP + phosphate + H(+) [RHEA:23584]
  (6R)-5,10-methylenetetrahydrofolyl-(gamma-L-Glu)(n) + L-glutamate + ATP = (6R)-5,10-methylenetetrahydrofolyl-(gamma-L-Glu)(n+1) + ADP + phosphate + H(+) [RHEA:51912]
  10-formyltetrahydrofolyl-(gamma-L-Glu)(n) + L-glutamate + ATP = 10-formyltetrahydrofolyl-(gamma-L-Glu)(n+1) + ADP + phosphate + H(+) [RHEA:51904]

Sub-pathway: 5,6,7,8-tetrahydrofolate from 7,8-dihydrofolate
Step 1 of 1: dihydrofolate reductase (EC 1.5.1.3). Genes: folA (NEIFLAOT_02400, C0ER02)
  (6S)-5,6,7,8-tetrahydrofolate + NADP(+) = 7,8-dihydrofolate + NADPH + H(+) [RHEA:15009]

Not placed at a step:
Other members. Genes: folK (NEIFLAOT_02226, C0EQH1)

Pathway: tetrahydrofolate biosynthesis (cofactor biosynthesis) in Neisseria flavescens NRL30031/H210.
